Protein lipoylation via exogenous pathway in Aureibacillus halotolerans

Class: Protein modification. Proteins placed by automatic annotation (unreviewed entries).

Sub-pathway: protein N(6)-(lipoyl)lysine from lipoate
Step 1 of 2: lipoate--protein ligase (EC 6.3.1.20). Genes: EV213_10274 (A0A4R6U8C0)
  L-lysyl-[lipoyl-carrier protein] + (R)-lipoate + ATP = N(6)-[(R)-lipoyl]-L-lysyl-[lipoyl-carrier protein] + AMP + diphosphate + H(+) [RHEA:49288]
